Organism: Chlamydomonas schloesseri. Proteins placed by automatic annotation (unreviewed entries).

Sub-pathway: 5-aminolevulinate from L-glutamyl-tRNA(Glu)
Step 1 of 2: glutamyl-tRNA reductase (EC 1.2.1.70). Genes: HYH02_009692 (A0A835TBP7)
  (S)-4-amino-5-oxopentanoate + tRNA(Glu) + NADP(+) = L-glutamyl-tRNA(Glu) + NADPH + H(+) [RHEA:12344]
Step 2 of 2: glutamate-1-semialdehyde 2,1-aminomutase (EC 5.4.3.8). Genes: HYH02_000860 (A0A835WWG0)
  (S)-4-amino-5-oxopentanoate = 5-aminolevulinate [RHEA:14265]

Sub-pathway: coproporphyrinogen-III from 5-aminolevulinate
Step 1 of 4: porphobilinogen synthase (EC 4.2.1.24). Genes: HYH02_014317 (A0A835SZ82)
  2 5-aminolevulinate = porphobilinogen + 2 H2O + H(+) [RHEA:24064]
Step 3 of 4: uroporphyrinogen-III synthase (EC 4.2.1.75). Genes: HYH02_014844 (A0A835SFQ1)
  hydroxymethylbilane = uroporphyrinogen III + H2O [RHEA:18965]
Step 4 of 4: uroporphyrinogen decarboxylase (EC 4.1.1.37). Genes: HYH02_012031 (A0A835T749), HYH02_011979 (A0A835W0Q9), HYH02_008077 (A0A835WGD2)
  uroporphyrinogen III + 4 H(+) = coproporphyrinogen III + 4 CO2 [RHEA:19865]

Sub-pathway: protoporphyrinogen-IX from coproporphyrinogen-III (O2 route)
Step 1 of 1: coproporphyrinogen oxidase (EC 1.3.3.3). Genes: HYH02_014288 (A0A835SZ64), HYH02_008270 (A0A836B3M4)
  coproporphyrinogen III + O2 + 2 H(+) = protoporphyrinogen IX + 2 CO2 + 2 H2O [RHEA:18257]

Sub-pathway: protoporphyrin-IX from protoporphyrinogen-IX
Step 1 of 1: protoporphyrinogen oxidase (EC 1.3.3.4). Genes: HYH02_001219 (A0A835WTZ1)
  protoporphyrinogen IX + 3 O2 = protoporphyrin IX + 3 H2O2 [RHEA:25576]

Not placed at a step:
Other members. Genes: HYH02_002122 (A0A835WUZ1), HYH02_003437 (A0A836B9D3)

Pathway: protoporphyrin-IX biosynthesis (porphyrin-containing compound metabolism) in Chlamydomonas schloesseri.
